A KEGG organism pathway
Organism: Entomomonas sp. E2T0 (Prokaryotes > Bacteria > other Gammaproteobacteria > Entomomonas)
Derived from the reference map by orthology, which does not show that the pathway is active here.
Only part of this genome's gene assignments is listed here.

## Genes
MTZ49_12870: peptidylprolyl isomerase [K03767; EC 5.2.1.8]

This pathway is Viral life cycle - HIV-1 - Entomomonas sp. E2T0.
KEGG pathway ento03250
Class: Genetic Information Processing > Information processing in viruses
